Organism: Nymphaea colorata

Inferred computationally, by protein orthology, from the curated rice pathway; names of forms and residue numbers follow that pathway's proteins.

Steps in order:

Step 1. Cyanate lyase
Reaction: HCO3- + cyanate + H+ → CO2 + carbamate
Compartment: cytosol
Enzyme or catalyst: NC12G0186980, cyanate hydratase activity (EC 4.2.1.104)
Where:
  HCO3- = hydrogencarbonate
Followed by: step 2

Step 2. carbonic anhydrase
Reaction: CO2 + H2O → HCO3-
Compartment: cytosol
Enzyme or catalyst: carbonate dehydratase, carbonate dehydratase activity (EC 4.2.1.1)
Where:
  carbonate dehydratase = any of NC1G0109820, Homologues of bifunctional monodehydroascorbate reductase and carbonic anhydrasenectarin-3 precursor (LOC_OS08G32750), NC9G0146520, NC10G0163480
  Homologues of bifunctional monodehydroascorbate reductase and carbonic anhydrasenectarin-3 precursor (LOC_OS08G32750) = any of NC1G0102690, NC1G0102740

Members (6): NC10G0163480, NC12G0186980, NC1G0102690, NC1G0102740, NC1G0109820, NC9G0146520

These steps make up the pathway: Cyanate degradation
Plant Reactome R-NCO-1119586; GO: cyanate catabolic process (GO:0009440)

Parent pathway: Inorganic nutrients metabolism